Butanoate metabolism in Lachnoanaerobaculum orale DSM 24553
Subsystem of AGORA2 Lachnoanaerobaculum orale DSM 24553, a genome-scale metabolic model of Lachnoanaerobaculum orale DSM 24553, version 2.01. It holds 7 reactions and 8 genes.
Reactions are grouped by the subsystem they have in other AGORA2 strains.

reaction | equation | compartment | EC | gene rule | PMID
acyl-CoA dehydrogenase (butanoyl-CoA) | crotonoyl-CoA(4-) + H+ + NADH => Butanoyl-CoA + NAD+ | cytoplasm | - | Lachnoanaerobaculum_orale_DSM_24553__.RAST.CDS.1745 or Lachnoanaerobaculum_orale_DSM_24553__.RAST.CDS.229 or Lachnoanaerobaculum_orale_DSM_24553__.RAST.CDS.1282 or Lachnoanaerobaculum_orale_DSM_24553__.RAST.CDS.284 | -
butyrate---acetoacetate CoA-transferase | Acetoacetate + Butanoyl-CoA <=> Acetoacetyl-CoA + Butyrate | cytoplasm | 2.8.3.9 | Lachnoanaerobaculum_orale_DSM_24553__.RAST.CDS.280 or Lachnoanaerobaculum_orale_DSM_24553__.RAST.CDS.279 | -
acetoacetyl-CoA reductase reversible | Acetoacetyl-CoA + H+ + NADPH => (S)-3-hydroxybutanoyl-CoA(4-) + NADP+ | cytoplasm | - | Lachnoanaerobaculum_orale_DSM_24553__.RAST.CDS.1605 or Lachnoanaerobaculum_orale_DSM_24553__.RAST.CDS.283 | -
(S)-3-Hydroxybutanoyl-coa[c] 3-epimerase | (S)-3-hydroxybutanoyl-CoA(4-) <=> (R)-3-hydroxybutanoyl-CoA(4-) | cytoplasm | 5.1.2.3 | - | -
Butyryl-CoA:acetate CoA-transferase | Acetate + Butanoyl-CoA => Acetyl-CoA + Butyrate | cytoplasm | 2.8.3.8 | - | -
Conversion of crotonoyl-CoA to butyryl-CoA by Bcd-Etf complex | crotonoyl-CoA(4-) + Oxidized ferredoxin + 2 H+ + 2 NADH <=> Butanoyl-CoA + Reduced ferredoxin + 2 NAD+ | cytoplasm | - | - | -
Ferredoxin:NAD oxidoreductase, generating a proton motive force | Reduced ferredoxin [cytoplasm] + NAD+ [cytoplasm] <=> Oxidized ferredoxin [cytoplasm] + H+ [extracellular] + NADH [cytoplasm] | several | 1.18.1.3 | - | -

Genes: Lachnoanaerobaculum_orale_DSM_24553__.RAST.CDS.1745, Lachnoanaerobaculum_orale_DSM_24553__.RAST.CDS.229, Lachnoanaerobaculum_orale_DSM_24553__.RAST.CDS.1282, Lachnoanaerobaculum_orale_DSM_24553__.RAST.CDS.284, Lachnoanaerobaculum_orale_DSM_24553__.RAST.CDS.280, Lachnoanaerobaculum_orale_DSM_24553__.RAST.CDS.279, Lachnoanaerobaculum_orale_DSM_24553__.RAST.CDS.1605, Lachnoanaerobaculum_orale_DSM_24553__.RAST.CDS.283